One subsystem of Gut microbiome atlas model msp_0402, a genome-scale metabolic model of unclassified Lachnoclostridium (metagenomic species pangenome msp_0402): 7 reactions.
The model file names no subsystems; reactions are grouped by the subsystem or pathway that their identifiers have in BiGG, VMH, KEGG or MetaCyc, so a group may be only a fragment of its pathway.

1. 3-Fumarylpyruvate acylhydrolase, EC 3.7.1.5
   H2O + 3-Fumarylpyruvate => Pyruvate + H+ + Fumarate  (cytosol)

2. rxn01203, EC 4.1.2.-
   2,4-Dihydroxyhept-2-enedioate => Pyruvate + 4-Oxobutanoate  (cytosol)

3. 4-Hydroxyphenylacetate:CoA ligase (AMP-forming), EC 6.2.1.30, 6.2.1.-
   ATP + CoA + H+ + 4-Hydroxyphenylacetate => PPi + AMP + 4-Hydroxyphenylacetyl-CoA  (cytosol)

4. 5-Carboxymethyl-2-hydroxymuconate, EC 5.3.3.10
   5-Carboxymethyl-2-hydroxymuconate => 5-Carboxy-2-oxohept-3-enedioate  (cytosol)

5. 5-Oxopent-3-ene-1,2,5-tricarboxylate carboxy-lyase, EC 4.1.1.68
   H+ + 5-Carboxy-2-oxohept-3-enedioate => CO2 + 2-Hydroxyhepta-2,4-dienedioate  (cytosol)

6. rxn02885, EC 5.3.3.-
   2-Hydroxyhepta-2,4-dienedioate => 2-Oxohept-3-enedioate  (cytosol)

7. 3,4-Dihydroxyphenylethyleneglycol:NAD+ oxidoreductase, EC 1.1.1.1
   NADH + H+ + 3,4-Dihydroxymandelaldehyde => NAD + 3,4-Dihydroxyphenylethyleneglycol  (cytosol)

Subsystem: Tyrosine metabolism